Organism: Gossypium lobatum. Proteins placed by automatic annotation (unreviewed entries).

Sub-pathway: 2-dehydro-3-deoxy-D-gluconate from pectin
Step 1 of 5: pectinesterase (EC 3.1.1.11). Genes: Golob_018885 (A0A7J8L5L3), Golob_018884 (A0A7J8L5X2), Golob_019083 (A0A7J8L691), Golob_019671 (A0A7J8L830), Golob_019738 (A0A7J8L867), Golob_020774 (A0A7J8LBC0), Golob_021220 (A0A7J8LCW0), Golob_023266 (A0A7J8LJ33), Golob_023297 (A0A7J8LJ67), Golob_023265 (A0A7J8LJ76), Golob_023296 (A0A7J8LJB9), Golob_023708 (A0A7J8LKG4), Golob_012864 (A0A7J8LMU2), Golob_013288 (A0A7J8LNZ4), Golob_013287 (A0A7J8LP34), Golob_025786 (A0A7J8LTC9), Golob_026535 (A0A7J8LVF3), Golob_027118 (A0A7J8LX81), Golob_027196 (A0A7J8LXK7), Golob_014408 (A0A7J8LY63), Golob_015430 (A0A7J8M113), Golob_016146 (A0A7J8M370), Golob_016148 (A0A7J8M381), Golob_016916 (A0A7J8M5M8), Golob_017118 (A0A7J8M6E3), Golob_017117 (A0A7J8M6P8), Golob_018346 (A0A7J8M9Y8), Golob_018344 (A0A7J8M9Z6), Golob_007480 (A0A7J8MCH5), Golob_007844 (A0A7J8MDW6), Golob_008030 (A0A7J8ME89), Golob_008082 (A0A7J8MEE7), Golob_008033 (A0A7J8MEQ6), Golob_008765 (A0A7J8MGM3), Golob_009023 (A0A7J8MH57), Golob_009024 (A0A7J8MHD7), Golob_009525 (A0A7J8MIP7), Golob_009524 (A0A7J8MJ18), Golob_010314 (A0A7J8ML17), Golob_010313 (A0A7J8ML20), Golob_011174 (A0A7J8MNN7), Golob_005561 (A0A7J8MTX7), Golob_005696 (A0A7J8MTY9), Golob_005697 (A0A7J8MTZ4), Golob_006299 (A0A7J8MW60), Golob_006327 (A0A7J8MWB7), Golob_003486 (A0A7J8MYF1), Golob_004523 (A0A7J8N1Z8), Golob_001518 (A0A7J8NBJ3), Golob_001541 (A0A7J8NBP7), Golob_024831 (A0A7J8NF21), Golob_025436 (A0A7J8NGU7), Golob_027550 (A0A7J8NH60), Golob_028140 (A0A7J8NHF8), Golob_028114 (A0A7J8NI00)
  [(1->4)-alpha-D-galacturonosyl methyl ester](n) + n H2O = [(1->4)-alpha-D-galacturonosyl](n) + n methanol + n H(+) [RHEA:22380]

Not placed at a step:
Other members. Genes: Golob_023242 (I1T4H3), Golob_018815 (A0A7J8L5I5), Golob_019187 (A0A7J8L6J1), Golob_019737 (A0A7J8L899), Golob_019982 (A0A7J8L980), Golob_020970 (A0A7J8LC00), Golob_021895 (A0A7J8LEX5), Golob_022305 (A0A7J8LGA7), Golob_022934 (A0A7J8LI12), Golob_023136 (A0A7J8LIP3), Golob_013950 (A0A7J8LR01), Golob_013951 (A0A7J8LR02), Golob_026637 (A0A7J8LVS7), Golob_027014 (A0A7J8LWY9), Golob_014466 (A0A7J8LY75), Golob_014554 (A0A7J8LYE6), Golob_015547 (A0A7J8M1L4), Golob_015852 (A0A7J8M2D8), Golob_016146 (A0A7J8M395), Golob_018107 (A0A7J8M9N6), Golob_018345 (A0A7J8MA17), Golob_008081 (A0A7J8MEC7), Golob_008233 (A0A7J8MEU6), Golob_008597 (A0A7J8MFX6), Golob_008593 (A0A7J8MFX9), Golob_008764 (A0A7J8MGW8), Golob_009054 (A0A7J8MHH0), Golob_009052 (A0A7J8MHL0), Golob_011172 (A0A7J8MNX6), Golob_011174 (A0A7J8MNZ1), Golob_011173 (A0A7J8MP13), Golob_011637 (A0A7J8MQC8), Golob_011636 (A0A7J8MQK5), Golob_012202 (A0A7J8MRW0), Golob_006337 (A0A7J8MVZ3), Golob_006570 (A0A7J8MWT0), Golob_003200 (A0A7J8MXI9), Golob_004836 (A0A7J8N324), Golob_003116 (A0A7J8N7A6), Golob_000542 (A0A7J8N8K0), Golob_000538 (A0A7J8N8K8), Golob_000933 (A0A7J8N9N5), Golob_001086 (A0A7J8NA70), Golob_025145 (A0A7J8NE68), Golob_027921 (A0A7J8NES2), Golob_025363 (A0A7J8NFI5), Golob_024912 (A0A7J8NGZ5), Golob_027369 (A0A7J8NHB8), Golob_024391 (A0A7J8NIF5), Golob_024716 (A0A7J8NKN4), Golob_024713 (A0A7J8NKU5)

Pathway: pectin degradation (glycan metabolism) in Gossypium lobatum.
